Organism: Streptococcus australis ATCC 700641. Proteins placed by automatic annotation (unreviewed entries).

Sub-pathway: N-formimidoyl-L-glutamate from L-histidine
Step 1 of 3: histidine ammonia-lyase (EC 4.3.1.3). Genes: hutH (HMPREF9421_0753, E7S9L7)
  L-histidine = trans-urocanate + NH4(+) [RHEA:21232]
Step 2 of 3: urocanate hydratase (EC 4.2.1.49). Genes: hutU (HMPREF9421_0759, E7S9M3)
  4-imidazolone-5-propanoate = trans-urocanate + H2O [RHEA:13101]
Step 3 of 3: imidazolonepropionase (EC 3.5.2.7). Genes: hutI (HMPREF9421_0760, E7S9M4)
  4-imidazolone-5-propanoate + H2O = N-formimidoyl-L-glutamate [RHEA:23660]

Sub-pathway: L-glutamate from N-formimidoyl-L-glutamate (hydrolase route)
Step 1 of 1: formimidoylglutamase (EC 3.5.3.8). Genes: hutG (HMPREF9421_0752, E7S9L6)
  N-formimidoyl-L-glutamate + H2O = formamide + L-glutamate [RHEA:22492]

Not placed at a step:
Other members. Genes: ftcD (HMPREF9421_0758, E7S9M2)

Pathway: L-histidine degradation into L-glutamate (amino-acid degradation) in Streptococcus australis ATCC 700641.
